A KEGG organism pathway
Organism: Halomonas huangheensis (Prokaryotes > Bacteria > other Gammaproteobacteria > Halomonas)
Derived from the reference map by orthology, which does not show that the pathway is active here.

Reactions
  2-Fluorobenzoate => 2-Fluorocyclohexadiene-cis,cis-1,2-diol-1-carboxylate. 2-Fluorobenzoate + NADH + H+ + Oxygen <=> 2-Fluorocyclohexadiene-cis,cis-1,2-diol-1-carboxylate + NAD+ (R08100, EC 1.14.12.10). Catalysed by benzoate/toluate 1,2-dioxygenase subunit alpha: AR456_17695; benzoate/toluate 1,2-dioxygenase subunit beta: AR456_17690; benzoate/toluate 1,2-dioxygenase reductase component: AR456_17685.
  2-Fluorobenzoate => 6-Fluorocyclohexadiene-cis,cis-1,2-diol-1-carboxylate. 2-Fluorobenzoate + NADH + H+ + Oxygen <=> 6-Fluorocyclohexadiene-cis,cis-1,2-diol-1-carboxylate + NAD+ (R08101, EC 1.14.12.10). Catalysed by benzoate/toluate 1,2-dioxygenase subunit alpha: AR456_17695; benzoate/toluate 1,2-dioxygenase subunit beta: AR456_17690; benzoate/toluate 1,2-dioxygenase reductase component: AR456_17685.
  3-Fluorocatechol => 2-Fluoro-cis,cis-muconate. 3-Fluorocatechol + Oxygen <=> 2-Fluoro-cis,cis-muconate (R08114, EC 1.13.11.1). Catalysed by catechol 1,2-dioxygenase: AR456_17700.
  5-Fluoromuconolactone => 2-Maleylacetate. 5-Fluoromuconolactone + H2O <=> 2-Maleylacetate + Hydrofluoric acid (R08120, EC 3.1.1.45). Catalysed by carboxymethylenebutenolidase: AR456_08560.
  4-Fluorocatechol => 3-Fluoro-cis,cis-muconate. 4-Fluorocatechol + Oxygen <=> 3-Fluoro-cis,cis-muconate (R08115, EC 1.13.11.1). Catalysed by catechol 1,2-dioxygenase: AR456_17700.
  3-Fluoro-cis,cis-muconate <=> 4-Fluoromuconolactone (R08116, EC 5.5.1.1). Catalysed by muconate cycloisomerase: AR456_17710.
  4-Fluoromuconolactone => 2-Maleylacetate. 4-Fluoromuconolactone + H2O <=> 2-Maleylacetate + Hydrofluoric acid (R08121, EC 3.1.1.45). Catalysed by carboxymethylenebutenolidase: AR456_08560.
  3-Fluorobenzoate => 3-Fluorocyclohexadiene-cis,cis-1,2-diol-1-carboxylate. 3-Fluorobenzoate + NADH + Oxygen + H+ <=> 3-Fluorocyclohexadiene-cis,cis-1,2-diol-1-carboxylate + NAD+ (R08108, EC 1.14.12.10). Catalysed by benzoate/toluate 1,2-dioxygenase subunit alpha: AR456_17695; benzoate/toluate 1,2-dioxygenase subunit beta: AR456_17690; benzoate/toluate 1,2-dioxygenase reductase component: AR456_17685.
  3-Fluorocyclohexadiene-cis,cis-1,2-diol-1-carboxylate => 3-Fluorocatechol. 3-Fluorocyclohexadiene-cis,cis-1,2-diol-1-carboxylate + NAD+ <=> 3-Fluorocatechol + NADH + CO2 + H+ (R08111, EC 1.3.1.25). Catalysed by dihydroxycyclohexadiene carboxylate dehydrogenase: benD (AR456_17680).
  3-Fluorobenzoate => 5-Fluorocyclohexadiene-cis,cis-1,2-diol-1-carboxylate. 3-Fluorobenzoate + NADH + H+ + Oxygen <=> 5-Fluorocyclohexadiene-cis,cis-1,2-diol-1-carboxylate + NAD+ (R08109, EC 1.14.12.10). Catalysed by benzoate/toluate 1,2-dioxygenase subunit alpha: AR456_17695; benzoate/toluate 1,2-dioxygenase subunit beta: AR456_17690; benzoate/toluate 1,2-dioxygenase reductase component: AR456_17685.
  5-Fluorocyclohexadiene-cis,cis-1,2-diol-1-carboxylate => 4-Fluorocatechol. 5-Fluorocyclohexadiene-cis,cis-1,2-diol-1-carboxylate + NAD+ <=> 4-Fluorocatechol + NADH + CO2 + H+ (R08112, EC 1.3.1.25). Catalysed by dihydroxycyclohexadiene carboxylate dehydrogenase: benD.
  4-Fluorobenzoate => 4-Fluorocyclohexadiene-cis,cis-1,2-diol-1-carboxylate. 4-Fluorobenzoate + NADH + H+ + Oxygen <=> 4-Fluorocyclohexadiene-cis,cis-1,2-diol-1-carboxylate + NAD+ (R08110, EC 1.14.12.10). Catalysed by benzoate/toluate 1,2-dioxygenase subunit alpha: AR456_17695; benzoate/toluate 1,2-dioxygenase subunit beta: AR456_17690; benzoate/toluate 1,2-dioxygenase reductase component: AR456_17685.
  4-Fluorocyclohexadiene-cis,cis-1,2-diol-1-carboxylate => 4-Fluorocatechol. 4-Fluorocyclohexadiene-cis,cis-1,2-diol-1-carboxylate + NAD+ <=> 4-Fluorocatechol + NADH + CO2 + H+ (R08113, EC 1.3.1.25). Catalysed by dihydroxycyclohexadiene carboxylate dehydrogenase: benD.

The pathway described above: Fluorobenzoate degradation - Halomonas huangheensis
KEGG pathway hhu00364
Class: Metabolism > Xenobiotics biodegradation and metabolism
